NAD(+) biosynthesis in Sphingobacterium nematocida

Class: Cofactor biosynthesis. Proteins placed by automatic annotation (unreviewed entries).

Sub-pathway: iminoaspartate from L-aspartate (oxidase route)
Step 1 of 1: L-aspartate oxidase (EC 1.4.3.16). Genes: SAMN05660841_01969 (A0A1T5DHF5)
  L-aspartate + O2 = iminosuccinate + H2O2 [RHEA:25876]

Sub-pathway: nicotinate D-ribonucleotide from nicotinate
Step 1 of 1: nicotinate phosphoribosyltransferase (EC 6.3.4.21). Genes: pncB (SAMN05660841_03585, A0A1T5FWS8)
  5-phospho-alpha-D-ribose 1-diphosphate + nicotinate + ATP + H2O = nicotinate beta-D-ribonucleotide + ADP + phosphate + diphosphate [RHEA:36163]

Sub-pathway: quinolinate from iminoaspartate
Step 1 of 1: quinolinate synthase (EC 2.5.1.72). Genes: nadA (SAMN05660841_01970, A0A1T5DH97)
  iminosuccinate + dihydroxyacetone phosphate = quinolinate + phosphate + 2 H2O + H(+) [RHEA:25888]

Sub-pathway: nicotinate D-ribonucleotide from quinolinate
Step 1 of 1: nicotinate-nucleotide diphosphorylase (carboxylating) (EC 2.4.2.19). Genes: SAMN05660841_03400 (A0A1T5FMW2)
  nicotinate beta-D-ribonucleotide + CO2 + diphosphate = quinolinate + 5-phospho-alpha-D-ribose 1-diphosphate + 2 H(+) [RHEA:12733]

Sub-pathway: deamido-NAD(+) from nicotinate D-ribonucleotide
Step 1 of 1: nicotinate-nucleotide adenylyltransferase (EC 2.7.7.18). Genes: nadD (SAMN05660841_01992, A0A1T5DI98)
  nicotinate beta-D-ribonucleotide + ATP + H(+) = deamido-NAD(+) + diphosphate [RHEA:22860]

Sub-pathway: NAD(+) from deamido-NAD(+) (L-Gln route)
Step 1 of 1: NAD(+) synthase (glutamine-hydrolyzing) (EC 6.3.5.1). Genes: nadE (SAMN05660841_02399, A0A1T5E716)
  deamido-NAD(+) + L-glutamine + ATP + H2O = L-glutamate + AMP + diphosphate + NAD(+) + H(+) [RHEA:24384]
